Peptidoglycan recycling in Nitrosospira lacus

Class: Cell wall biogenesis. Proteins placed by automatic annotation (unreviewed entries).

Member: anhydro-N-acetylmuramic acid kinase (EC 2.7.1.170). Genes: anmK (EBAPG3_004910, A0A1W6SMY4)
  1,6-anhydro-N-acetyl-beta-muramate + ATP + H2O = N-acetyl-D-muramate 6-phosphate + ADP + H(+) [RHEA:24952]
Member: UDP-N-acetylmuramate L-alanyl-gamma-D-glutamyl-meso-2,6-diaminoheptanedioate ligase (EC 6.3.2.45). Genes: mpl (EBAPG3_004805, A0A1W6SMZ1)
  UDP-N-acetyl-alpha-D-muramate + L-alanyl-gamma-D-glutamyl-meso-2,6-diaminopimelate + ATP = UDP-N-acetyl-alpha-D-muramoyl-L-alanyl-gamma-D-glutamyl-meso-2,6-diaminopimelate + ADP + phosphate + H(+) [RHEA:29563]
Other members. Genes: nagZ (EBAPG3_011640, A0A1W6SRF8)
